Organism: Anthoceros agrestis
Source: MapMan bin assignment (PLAZA 5.0)

Genes assigned to this bin (2):
- AagrBONN_evm.TU.Sc2ySwM_344.2885
- AagrBONN_evm.TU.Sc2ySwM_340.191

MapMan bin: Lipid metabolism > glycerolipid biosynthesis > phosphatidate > diacylglycerol kinase
Identifier: 5.2.1.4
Parent bin: Lipid metabolism > glycerolipid biosynthesis > phosphatidate
